Organism: Alectura lathami. Proteins placed by automatic annotation (unreviewed entries).

Sub-pathway: AMP from adenine
Step 1 of 1: adenine phosphoribosyltransferase (EC 2.4.2.7). Genes: Aprt (ALELAT_R06348, A0A7L0WKM0)
  AMP + diphosphate = 5-phospho-alpha-D-ribose 1-diphosphate + adenine [RHEA:16609]

Sub-pathway: AMP from adenosine
Step 1 of 1: adenosine kinase (EC 2.7.1.20). Genes: Adk (ALELAT_R13955, A0A7L0W2Q2)
  adenosine + ATP = AMP + ADP + H(+) [RHEA:20824]

Pathway: AMP biosynthesis via salvage pathway (purine metabolism) in Alectura lathami.
